L-leucine biosynthesis in Thiolapillus brandeum

Class: Amino-acid biosynthesis. Proteins placed by automatic annotation (unreviewed entries).

Sub-pathway: L-leucine from 3-methyl-2-oxobutanoate
Step 1 of 4: 2-isopropylmalate synthase (EC 2.3.3.13). Genes: leuA (TBH_C1823, A0A7U6JHR0)
  3-methyl-2-oxobutanoate + acetyl-CoA + H2O = (2S)-2-isopropylmalate + CoA + H(+) [RHEA:21524]
Step 2 of 4: 3-isopropylmalate dehydratase (EC 4.2.1.33). Genes: leuD (TBH_C1283, A0A7U6GID4), leuC (TBH_C1282, A0A7U6GIG6)
  (2R,3S)-3-isopropylmalate = (2S)-2-isopropylmalate [RHEA:32287]
Step 3 of 4: 3-isopropylmalate dehydrogenase (EC 1.1.1.85). Genes: leuB (TBH_C1285, A0A7U6GIG3)
  (2R,3S)-3-isopropylmalate + NAD(+) = 4-methyl-2-oxopentanoate + CO2 + NADH [RHEA:32271]
Step 4 of 4: branched-chain-amino-acid transaminase (EC 2.6.1.42). Genes: ilvE (TBH_C2311, A0A7U6GKE5)
  L-leucine + 2-oxoglutarate = 4-methyl-2-oxopentanoate + L-glutamate [RHEA:18321]
  L-valine + 2-oxoglutarate = 3-methyl-2-oxobutanoate + L-glutamate [RHEA:24813]
  L-isoleucine + 2-oxoglutarate = (S)-3-methyl-2-oxopentanoate + L-glutamate [RHEA:24801]
Step 4 of 4: branched-chain-amino-acid transaminase (EC 2.6.1.42). Genes: ilvE (TBH_C2804, A0A7U6GL84)
  L-valine + 2-oxoglutarate = 3-methyl-2-oxobutanoate + L-glutamate [RHEA:24813]
  L-leucine + 2-oxoglutarate = 4-methyl-2-oxopentanoate + L-glutamate [RHEA:18321]
  L-isoleucine + 2-oxoglutarate = (S)-3-methyl-2-oxopentanoate + L-glutamate [RHEA:24801]
